Organism: Vannielia litorea. Proteins placed by automatic annotation (unreviewed entries).

Sub-pathway: menaquinol from 1,4-dihydroxy-2-naphthoate
Step 2 of 2: demethylmenaquinone methyltransferase (EC 2.1.1.163); 2-methoxy-6-polyprenyl-1,4-benzoquinol methylase (EC 2.1.1.201). Genes: ubiE (SAMN05444002_2954, A0A1N6H0C4)
  a 2-demethylmenaquinol + S-adenosyl-L-methionine = a menaquinol + S-adenosyl-L-homocysteine + H(+) [RHEA:42640]
  a 2-methoxy-6-(all-trans-polyprenyl)benzene-1,4-diol + S-adenosyl-L-methionine = a 5-methoxy-2-methyl-3-(all-trans-polyprenyl)benzene-1,4-diol + S-adenosyl-L-homocysteine + H(+) [RHEA:28286]

Pathway: menaquinone biosynthesis (quinol/quinone metabolism) in Vannielia litorea.
